Protoheme biosynthesis in Streptomyces inhibens

Class: Porphyrin-containing compound metabolism. Proteins placed by automatic annotation (unreviewed entries).

Member: coproporphyrinogen III oxidase (coproporphyrin-forming) (EC 1.3.3.15). Genes: hemG (DY245_36505, A0A371PT92)
  coproporphyrinogen III + 3 O2 = coproporphyrin III + 3 H2O2 [RHEA:43436]
Member: coproporphyrin ferrochelatase (EC 4.99.1.9). Genes: cpfC (DY245_12505, A0A371Q5S0)
  Fe-coproporphyrin III + 2 H(+) = coproporphyrin III + Fe(2+) [RHEA:49572]
